Reactions with no subsystem in Rheinheimera salexigens KH87
Subsystem of EMBL GEMs Rheinheimera salexigens KH87, a genome-scale metabolic model of Rheinheimera salexigens KH87. It holds 17 reactions and 13 genes.

reaction | equation | compartment | EC | gene rule | PMID
Alcohol dehydrogenase (butanol) NADP depnedent | Nicotinamide adenine dinucleotide phosphate + Butanol -> Butanal + H+ + Nicotinamide adenine dinucleotide phosphate - reduced | cytosol | 1.1.1, 1.1.1.-, 1.1.1.1 | - | -
3 hydroxyacyl CoA dehydratase  3 hydroxydodecanoyl CoA | (S)-3-Hydroxydodecanoyl-CoA <-> H2O + Trans Dodec 2 enoyl CoA | cytosol | - | WP_070049779.1 | -
Flavodoxin reductase (NADPH) | H+ + Nicotinamide adenine dinucleotide phosphate - reduced + Flavodoxin (oxidized) - obsolete -> Nicotinamide adenine dinucleotide phosphate + Flavodoxin (reduced) - obsolete | cytosol | 1.19.1.1, 1.19.1. | (WP_070048661.1 and WP_070050344.1) or (WP_070049367.1 and WP_070050344.1) | -
Glutaredoxin reductase | Glutaredoxin (oxidized) + 2 Reduced glutathione -> Glutaredoxin (reduced) + Oxidized glutathione | cytosol | 1.8.4.2 | WP_070048533.1 or WP_070050087.1 | -
SCYSSL | 2 Reduced glutathione + S-Sulfo-L-cysteine <-> L-Cysteine + Oxidized glutathione + H+ + Sulfite | cytosol | - | - | -
Cysteine lyase (nadph) | L-Cysteine + H+ + Nicotinamide adenine dinucleotide phosphate - reduced -> L-Alanine + Hydrogen sulfide + Nicotinamide adenine dinucleotide phosphate | cytosol | - | WP_083256609.1 | -
Biomass reaction | 0.000215957 10-Formyltetrahydrofolate + 0.497466 L-Alanine + 0.000215957 S-Adenosyl-L-methionine + 0.286451 L-Arginine + 0.233442 L-Asparagine + 0.233442 L-Aspartate + 52.4155 ATP + 0.00504062 Calcium + 0.00504062 Chloride + 0.000557809 Coenzyme A + 9.68419e-05 Co2+ + 0.129292 CTP + 0.000686609 Cu2+ + 0.0886878 L-Cysteine + 0.0253397 DATP + 0.0261638 DCTP + 0.0261638 DGTP + 0.0253397 DTTP + 0.000215957 Flavin adenine dinucleotide oxidized + 0.00650293 Fe2+ + 0.00756142 Fe3+ + 0.254849 L-Glutamine + 0.254849 L-Glutamate + 0.59329 Glycine + 0.208303 GTP + 47.0666 H2O + 0.0917461 L-Histidine + 0.281354 L-Isoleucine + 0.189029 Potassium + 0.436303 L-Leucine + 0.332324 L-Lysine + 0.148832 L-Methionine + 0.00840103 Magnesium + 0.000215957 5,10-Methylenetetrahydrofolate + 0.000669178 Mn2+ + 9.68419e-05 Menaquinol 8 + 0.00177318 Nicotinamide adenine dinucleotide + 0.000432883 Nicotinamide adenine dinucleotide phosphate + 0.179414 L-Phenylalanine + 0.214074 L-Proline + 0.000215957 Pyridoxal 5'-phosphate + 0.000215957 Riboflavin + 0.208977 L-Serine + 0.004201 Sulfate + 0.000215957 5,6,7,8-Tetrahydrofolate + 0.000215957 Thiamine diphosphate + 0.245675 L-Threonine + 0.0550478 L-Tryptophan + 0.133541 L-Tyrosine + 0.0968419 Undecaprenyl-diphospho-N-acetylmuramoyl-(N-acetylglucosamine)-L-ala-D-glu-meso-2,6-diaminopimeloyl-D-ala-D-ala + 0.139553 UTP + 0.409798 L-Valine + 0.000330231 Zinc -> 52.2462 ADP + 52.2462 H+ + 52.242 Phosphate + 0.749462 Diphosphate | cytosol | - | - | -
Glutathione peroxidase | Oxidized glutathione + 2 H2O <-> 2 Reduced glutathione + Hydrogen peroxide | extracellular space | - | WP_070049793.1 | -
Acetohydroxy acid isomeroreductase | (S)-2-Acetolactate + H+ + Nicotinamide adenine dinucleotide phosphate - reduced -> (R)-2,3-Dihydroxy-3-methylbutanoate + Nicotinamide adenine dinucleotide phosphate | cytosol | 1.1.1.86 | WP_070048184.1 | -
3-ketoacyl-CoA thiolase | 3-Oxohexanoyl-CoA + Coenzyme A -> Acetyl-CoA + Butanoyl-CoA | cytosol | 2.3.1.9 | WP_070047870.1 or WP_070049510.1 or WP_070049782.1 | -
Hydroxymethylglutaryl CoA synthase (ir) | Acetoacetyl-CoA + Acetyl-CoA + H2O -> Coenzyme A + H+ + Hydroxymethylglutaryl CoA | cytosol | 2.3.3.10 | - | -
3-ketoacyl-CoA thiolase | 3-Oxooctanoyl-CoA + Coenzyme A -> Acetyl-CoA + Hexanoyl-CoA (n-C6:0CoA) | cytosol | 2.3.1.9 | WP_070047870.1 or WP_070049510.1 | -
3-ketoacyl-CoA thiolase | 3-Oxodecanoyl-CoA + Coenzyme A -> Acetyl-CoA + Octanoyl-CoA (n-C8:0CoA) | cytosol | 2.3.1.9 | WP_070047870.1 or WP_070049510.1 | -
3-ketoacyl-CoA thiolase | 3-Oxododecanoyl-CoA + Coenzyme A -> Acetyl-CoA + Decanoyl-CoA (n-C10:0CoA) | cytosol | 2.3.1.9 | WP_070047870.1 or WP_070049510.1 | -
3-ketoacyl-CoA thiolase | 3-Oxotetradecanoyl-CoA + Coenzyme A -> Acetyl-CoA + Dodecanoyl-CoA (n-C12:0CoA) | cytosol | 2.3.1.9 | WP_070047870.1 or WP_070049510.1 | -
3-ketoacyl-CoA thiolase | 3-Oxohexadecanoyl-CoA + Coenzyme A -> Acetyl-CoA + Tetradecanoyl-CoA (n-C14:0CoA) | cytosol | 2.3.1.9 | WP_070047870.1 or WP_070049510.1 | -
Succinyldiaminopimelate transaminase | L-Glutamate + N-Succinyl-2-L-amino-6-oxoheptanedioate -> 2-Oxoglutarate + N-Succinyl-LL-2,6-diaminoheptanedioate | cytosol | 2.6.1.17 | WP_070049014.1 | -

Genes: WP_083256609.1, WP_070049779.1, WP_070048661.1, WP_070050344.1, WP_070049367.1, WP_070048533.1, WP_070050087.1, WP_070049793.1, WP_070048184.1, WP_070047870.1, WP_070049510.1, WP_070049782.1, WP_070049014.1